Organism: Larimichthys crocea. Proteins placed by automatic annotation (unreviewed entries).

Member: glucosylceramidase (EC 3.2.1.45); galactosylceramidase (EC 3.2.1.46). Genes: D5F01_LYC12720 (A0A6G0IC16)
  a beta-D-glucosyl-(1<->1')-N-acylsphing-4-enine + H2O = an N-acylsphing-4-enine + D-glucose [RHEA:13269]
  cholesteryl 3-beta-D-glucoside + H2O = cholesterol + D-glucose [RHEA:11956]
  a beta-D-galactosyl-(1<->1')-N-acylsphing-4-enine + H2O = D-galactose + an N-acylsphing-4-enine [RHEA:14297]
  1-(beta-D-galactosyl)-N-dodecanoylsphing-4-enine + cholesterol = cholesteryl 3-beta-D-galactoside + N-dodecanoylsphing-4-enine [RHEA:70255]
  beta-D-glucosyl-N-(9Z-octadecenoyl)-sphing-4E-enine + cholesterol = N-(9Z-octadecenoyl)-sphing-4-enine + cholesteryl 3-beta-D-glucoside [RHEA:58324]
  a beta-D-galactosyl-(1<->1')-N-acylsphing-4-enine + cholesterol = cholesteryl 3-beta-D-galactoside + an N-acylsphing-4-enine [RHEA:70235]
  a beta-D-glucosyl-(1<->1')-N-acylsphing-4-enine + cholesterol = cholesteryl 3-beta-D-glucoside + an N-acylsphing-4-enine [RHEA:58264]
  a beta-D-xylosyl-(1<->1')-N-acylsphing-4-enine + cholesterol = cholesteryl 3-beta-D-xyloside + an N-acylsphing-4-enine [RHEA:70239]
  beta-D-glucosyl-N-octanoylsphing-4E-enine + cholesterol = N-octanoylsphing-4-enine + cholesteryl 3-beta-D-glucoside [RHEA:70303]
  beta-D-glucosyl-(1<->1')-N-(15Z-tetracosenoyl)-sphing-4-enine + cholesterol = N-(15Z-tetracosenoyl)-sphing-4-enine + cholesteryl 3-beta-D-glucoside [RHEA:70315]
  beta-D-glucosyl-N-dodecanoylsphing-4-enine + cholesterol = N-dodecanoylsphing-4-enine + cholesteryl 3-beta-D-glucoside [RHEA:70307]
  beta-D-glucosyl-(1<->1)-N-octadecanoylsphing-4-enine + cholesterol = cholesteryl 3-beta-D-glucoside + N-octadecanoylsphing-4-enine [RHEA:70311]
  beta-D-xylosyl-(1<->1')-N-(9Z-octadecenoyl)-sphing-4-enine + cholesterol = cholesteryl 3-beta-D-xyloside + N-(9Z-octadecenoyl)-sphing-4-enine [RHEA:70251]
Member. Genes: D5F01_LYC09779 (A0A0F8D2F3), D5F01_LYC17452 (A0A6G0HY63)
  cholesterol(in) = cholesterol(out) [RHEA:39747]
Member: adrenodoxin-NADP(+) reductase (EC 1.18.1.6). Genes: D5F01_LYC17952 (A0A6G0HZV5)
  2 reduced [adrenodoxin] + NADP(+) + H(+) = 2 oxidized [adrenodoxin] + NADPH [RHEA:42312]

Pathway: cholesterol metabolism (steroid metabolism) in Larimichthys crocea.
